Pentose phosphate pathway in Lentzea xinjiangensis

Class: Carbohydrate degradation. Proteins placed by automatic annotation (unreviewed entries).

Sub-pathway: D-glyceraldehyde 3-phosphate and beta-D-fructose 6-phosphate from D-ribose 5-phosphate and D-xylulose 5-phosphate (non-oxidative stage)
Step 2 of 3: transaldolase (EC 2.2.1.2). Genes: tal (SAMN05216188_120109, A0A1H9U726)
  D-sedoheptulose 7-phosphate + D-glyceraldehyde 3-phosphate = D-erythrose 4-phosphate + beta-D-fructose 6-phosphate [RHEA:17053]

Sub-pathway: D-ribulose 5-phosphate from D-glucose 6-phosphate (oxidative stage)
Step 1 of 3: glucose-6-phosphate dehydrogenase (NADP(+)) (EC 1.1.1.49); glucose-6-phosphate dehydrogenase [NAD(P)(+)] (EC 1.1.1.363). Genes: zwf (SAMN05216188_120107, A0A1H9U737)
  D-glucose 6-phosphate + NADP(+) = 6-phospho-D-glucono-1,5-lactone + NADPH + H(+) [RHEA:15841]
Step 2 of 3: 6-phosphogluconolactonase (EC 3.1.1.31). Genes: pgl (SAMN05216188_120105, A0A1H9U609)
  6-phospho-D-glucono-1,5-lactone + H2O = 6-phospho-D-gluconate + H(+) [RHEA:12556]
Step 3 of 3: phosphogluconate dehydrogenase (NADP(+)-dependent, decarboxylating) (EC 1.1.1.44). Genes: SAMN05216188_103235 (A0A1H9GIJ0)
  6-phospho-D-gluconate + NADP(+) = D-ribulose 5-phosphate + CO2 + NADPH [RHEA:10116]
